Organism: Talaromyces atroroseus. Proteins placed by automatic annotation (unreviewed entries).

Sub-pathway: 2-dehydro-3-deoxy-D-gluconate from pectin
Step 1 of 5: pectinesterase (EC 3.1.1.11). Genes: UA08_09268 (A0A1Q5Q6E2), UA08_06425 (A0A225AAH6)
  [(1->4)-alpha-D-galacturonosyl methyl ester](n) + n H2O = [(1->4)-alpha-D-galacturonosyl](n) + n methanol + n H(+) [RHEA:22380]

Not placed at a step:
Other members. Genes: UA08_02520 (A0A225B8R2)

Pathway: pectin degradation (glycan metabolism) in Talaromyces atroroseus.
